MapMan bin: Cytoskeleton organisation > microtubular network > microtubule Tubulin heterodimer formation > Augmin gamma-Tubulin Ring Complex recruiting complex > component AUG5
Species: Oryza alta
Database: MapMan bin assignment (PLAZA 5.0)
Identifier: 20.1.2.2.5
Parent bin: Cytoskeleton organisation > microtubular network > microtubule Tubulin heterodimer formation > Augmin gamma-Tubulin Ring Complex recruiting complex

Genes assigned to this bin (2):
- GWHGAZTO051194
- GWHGAZTO097625
